Organism: Homo sapiens

Components:
PPIB (Peptidyl-prolyl cis-trans isomerase B, UniProt P23284)
NID2 (Nidogen-2, UniProt Q14112)
PILRA (Paired immunoglobulin-like type 2 receptor alpha, UniProt Q9UKJ1)

hu.MAP: huMAP3_04471.1
Evidence: machine learning method evidence used in automatic assertion (ECO:0008004)

Complex: Predicted complex NID2-PILRA-PPIB
Complex Portal accession: CPX-12341